Organism: Cyanidiococcus yangmingshanensis. Proteins placed by automatic annotation (unreviewed entries).

Sub-pathway: L-cysteine from L-homocysteine and L-serine
Step 1 of 2: cystathionine beta-synthase (EC 4.2.1.22). Genes: F1559_003263 (A0A7J7IEJ7)
  L-homocysteine + L-serine = L,L-cystathionine + H2O [RHEA:10112]

Not placed at a step:
Other members. Genes: SAT1_1 (F1559_000124, A0A7J7IBC7), SAT1_2 (F1559_004299, A0A7J7IGU3)

Pathway: L-cysteine biosynthesis (amino-acid biosynthesis) in Cyanidiococcus yangmingshanensis.
